One subsystem of Chlorella Ohadii GEM (fayazsoleymani/c_ohadii_GEM), a genome-scale metabolic model of Chlorella ohadii: 3 reactions and 4 genes.
The model file names no subsystems; reactions are grouped by the subsystem or pathway that their identifiers have in BiGG, VMH, KEGG or MetaCyc, so a group may be only a fragment of its pathway.

1. chelerythrine reductase, EC 1.3.1.107
   chelerythrine + NADH-P-OR-NOP → dihydrochelerythrine + NAD-P-OR-NOP  (cytoplasm)
   Genes: KAI7844306.1 or KAI7845701.1

2. reticuline oxidase;(S)-reticuline oxidase, EC 1.21.3.3
   oxygen [cytoplasm] + (S)-reticuline [cytoplasm] + 1.51537e-05 prot_KAI7838946.1 [0] → hydrogen peroxide [cytoplasm] + (S)-scoulerine [cytoplasm] + H+ [cytoplasm]
   Genes: KAI7835327.1

3. (S)-canadine N-methyltransferase, EC 2.1.1.122
   S-adenosyl-L-methionine [cytoplasm] + (S)-canadine [cytoplasm] + 0.000452941 prot_KAI7835473.1 [0] → S-adenosyl-L-homocysteine [cytoplasm] + (S)-N-methylcanadine [cytoplasm]
   Genes: KAI7836602.1

Subsystem: chelerythrine biosynthesis